Sopen03g040470 targets
Solanum pennellii, PlantRegMap

Method: promoter scan with the factor's binding motif, no further support

Genes with the motif in their promoter (1219):
Sopen06g035480, Sopen07g011610, Sopen01g033120, Sopen12g022450, Sopen11g002440, Sopen09g001650, Sopen09g008630, Sopen08g006990, Sopen01g052080, Sopen06g019620, Sopen01g044340, Sopen04g033820, Sopen12g007190, Sopen10g024550, Sopen02g003840, Sopen12g007910, Sopen11g017340, Sopen09g010160, Sopen11g023050, Sopen03g016370, Sopen12g017430, Sopen03g006610, Sopen04g025210, Sopen07g026120, Sopen01g047790,
Sopen04g001300, Sopen11g023450, Sopen01g038310, Sopen09g012100, Sopen05g006120, Sopen02g037160, Sopen10g027070, Sopen11g012740, Sopen01g044320, Sopen04g007980, Sopen06g028050, Sopen01g029530, Sopen01g034210, Sopen01g053990, Sopen01g052110, Sopen11g026010, Sopen03g019220, Sopen04g022920, Sopen00g008560, Sopen12g031880, Sopen02g019220, Sopen01g006940, Sopen06g022410, Sopen05g028250, Sopen01g049110,
Sopen02g023500, Sopen12g016290, Sopen08g013450, Sopen06g026310, Sopen06g027750, Sopen11g019060, Sopen01g005920, Sopen01g027890, Sopen03g035340, Sopen08g016930, Sopen04g017420, Sopen05g034920, Sopen10g030400, Sopen01g026230, Sopen11g006310, Sopen12g004850, Sopen12g016830, Sopen04g014480, Sopen09g013940, Sopen06g032560, Sopen11g026570, Sopen01g041960, Sopen02g018780, Sopen08g026640, Sopen12g003180,
Sopen03g039360, Sopen08g023620, Sopen04g008450, Sopen02g015430, Sopen05g017180, Sopen05g004940, Sopen01g030290, Sopen03g015830, Sopen01g025280, Sopen11g005190, Sopen10g002760, Sopen11g030810, Sopen09g026990, Sopen08g023880, Sopen06g026540, Sopen11g021940, Sopen12g029400, Sopen08g011010, Sopen05g026020, Sopen07g024000, Sopen11g029980, Sopen04g017100, Sopen06g018650, Sopen09g003950, Sopen10g010260,
Sopen10g006810, Sopen11g004120, Sopen09g032780, Sopen07g005770, Sopen04g001650, Sopen09g023480, Sopen02g007870, Sopen05g024650, Sopen04g033530, Sopen06g027880, Sopen06g028780, Sopen01g005590, Sopen01g039010, Sopen06g021870, Sopen06g001130, Sopen11g013760, Sopen10g013920, Sopen06g025500, Sopen06g028920, Sopen04g026790, Sopen06g026490, Sopen04g001090, Sopen12g028990, Sopen01g043740, Sopen12g031060,
Sopen07g003400, Sopen10g022680, Sopen05g017360, Sopen06g017190, Sopen06g021320, Sopen10g032640, Sopen01g044750, Sopen10g021220, Sopen10g021350, Sopen01g036350, Sopen11g029800, Sopen11g011480, Sopen04g020730, Sopen09g011760, Sopen08g005020, Sopen08g016220, Sopen09g036440, Sopen02g033510, Sopen06g022810, Sopen02g025650, Sopen12g026410, Sopen08g009480, Sopen12g021870, Sopen03g039660, Sopen06g008410,
Sopen01g003890, Sopen02g008680, Sopen05g011810, Sopen09g005360, Sopen04g007350, Sopen02g037370, Sopen09g007930, Sopen07g031480, Sopen02g022790, Sopen08g022530, Sopen05g034720, Sopen10g019400, Sopen01g032110, Sopen05g027190, Sopen03g038110, Sopen01g050890, Sopen01g033260, Sopen05g031140, Sopen11g009310, Sopen04g007420, Sopen06g014820, Sopen03g023470, Sopen07g027550, Sopen08g012130, Sopen06g029030,
Sopen11g004240, Sopen08g027500, Sopen01g003870, Sopen07g031030, Sopen02g031680, Sopen04g028790, Sopen10g004760, Sopen04g010140, Sopen07g011830, Sopen11g005930, Sopen01g012510, Sopen01g008480, Sopen01g011950, Sopen01g003390, Sopen02g029720, Sopen09g004670, Sopen09g006260, Sopen01g033520, Sopen08g003180, Sopen07g033190, Sopen05g001520, Sopen02g038880, Sopen07g033620, Sopen03g041020, Sopen06g012020,
Sopen01g046670, Sopen02g027800, Sopen12g017820, Sopen09g022500, Sopen05g018680, Sopen03g003490, Sopen01g010900, Sopen01g001830, Sopen10g003150, Sopen09g020670, Sopen10g013390, Sopen07g024090, Sopen09g001640, Sopen11g017380, Sopen09g028370, Sopen01g034260, Sopen04g001810, Sopen07g021370, Sopen11g030510, Sopen09g007940, Sopen03g039090, Sopen04g005580, Sopen12g032330, Sopen01g030590, Sopen07g026110,
Sopen01g033890, Sopen01g043330, Sopen08g006360, Sopen06g022200, Sopen01g039480, Sopen12g024480, Sopen02g019170, Sopen12g002060, Sopen09g020900, Sopen10g025290, Sopen07g029020, Sopen01g037730, Sopen06g001280, Sopen01g032650, Sopen01g042700, Sopen09g031380, Sopen05g031860, Sopen01g040550, Sopen01g005100, Sopen11g003700, Sopen01g051580, Sopen04g023800, Sopen02g002790, Sopen01g025140, Sopen04g011350,
Sopen01g052220, Sopen01g002160, Sopen06g020000, Sopen09g024540, Sopen07g003130, Sopen07g005990, Sopen06g023390, Sopen06g020160, Sopen08g007250, Sopen06g006590, Sopen03g007030, Sopen06g019700, Sopen10g021230, Sopen11g016080, Sopen06g010810, Sopen01g027480, Sopen11g024410, Sopen09g007350, Sopen07g027230, Sopen10g022980, Sopen06g021500, Sopen10g005700, Sopen09g021190, Sopen12g031000, Sopen10g014100,
Sopen10g034620, Sopen03g029100, Sopen04g030140, Sopen12g023770, Sopen11g007500, Sopen04g013420, Sopen01g006350, Sopen03g006100, Sopen12g027730, Sopen11g002840, Sopen09g030200, Sopen04g003330, Sopen03g031080, Sopen05g014050, Sopen04g012660, Sopen02g016340, Sopen04g018660, Sopen07g019770, Sopen10g002300, Sopen01g028820, Sopen06g015700, Sopen11g003740, Sopen02g034850, Sopen08g031090, Sopen08g012490,
Sopen08g025630, Sopen11g026920, Sopen06g020490, Sopen02g025280, Sopen05g025150, Sopen05g029670, Sopen05g014110, Sopen09g031810, Sopen01g054160, Sopen07g027990, Sopen02g001830, Sopen01g041440, Sopen11g003820, Sopen08g004880, Sopen04g033290, Sopen12g004290, Sopen09g009600, Sopen02g020380, Sopen03g034260, Sopen03g036760, Sopen02g030500, Sopen03g039440, Sopen04g013900, Sopen01g048920, Sopen05g005900,
Sopen03g032720, Sopen03g001590, Sopen07g019970, Sopen11g022330, Sopen05g026730, Sopen05g001130, Sopen02g018000, Sopen01g037620, Sopen11g013460, Sopen12g030410, Sopen11g006320, Sopen03g028010, Sopen02g003420, Sopen02g031170, Sopen09g034290, Sopen05g018870, Sopen11g019470, Sopen02g038590, Sopen11g030230, Sopen04g010800, Sopen02g022160, Sopen12g034580, Sopen07g016470, Sopen05g023010, Sopen07g032640,
Sopen03g036140, Sopen02g031400, Sopen07g029430, Sopen04g009420, Sopen07g010990, Sopen01g036160, Sopen10g011240, Sopen04g014780, Sopen02g009260, Sopen12g030710, Sopen10g018310, Sopen12g034590, Sopen04g031990, Sopen03g013350, Sopen10g027910, Sopen02g024690, Sopen08g020400, Sopen08g025860, Sopen04g013070, Sopen10g013420, Sopen02g021160, Sopen01g039040, Sopen02g006780, Sopen07g008440, Sopen05g018850,
Sopen12g008050, Sopen07g004670, Sopen05g001330, Sopen04g026560, Sopen06g006580, Sopen06g033200, Sopen11g014590, Sopen09g007000, Sopen10g034740, Sopen09g031630, Sopen07g024130, Sopen06g003620, Sopen01g052010, Sopen05g031230, Sopen01g044050, Sopen07g004840, Sopen12g005290, Sopen10g002780, Sopen02g010090, Sopen04g026730, Sopen02g025860, Sopen02g035130, Sopen11g009470, Sopen08g019260, Sopen11g020820,
Sopen12g004840, Sopen02g025210, Sopen08g004750, Sopen06g030490, Sopen08g031350, Sopen06g023970, Sopen03g034280, Sopen12g034640, Sopen07g032760, Sopen11g028470, Sopen03g020870, Sopen01g044060, Sopen02g021960, Sopen03g040550, Sopen06g021220, Sopen08g004930, Sopen07g026690, Sopen12g019140, Sopen03g037130, Sopen03g039820, Sopen02g029730, Sopen03g023000, Sopen00g004580, Sopen09g029090, Sopen05g002710,
Sopen03g040530, Sopen09g002810, Sopen11g010190, Sopen00g011800, Sopen03g006600, Sopen11g007510, Sopen02g022100, Sopen04g009960, Sopen07g003370, Sopen06g026570, Sopen10g025300, Sopen05g028100, Sopen03g005200, Sopen02g030510, Sopen10g001570, Sopen10g002360, Sopen12g008680, Sopen11g008690, Sopen01g050000, Sopen06g022530, Sopen05g034040, Sopen04g034990, Sopen03g003270, Sopen01g037290, Sopen03g031610,
Sopen05g020670, Sopen11g013020, Sopen02g023090, Sopen05g006000, Sopen09g036080, Sopen11g018910, Sopen05g025330, Sopen11g010180, Sopen08g028440, Sopen04g006710, Sopen10g035840, Sopen11g006870, Sopen09g025540, Sopen03g037490, Sopen03g027480, Sopen09g027600, Sopen02g021480, Sopen05g030790, Sopen10g005330, Sopen01g039940, Sopen02g017770, Sopen09g007810, Sopen03g007520, Sopen08g019520, Sopen10g005560,
Sopen03g001330, Sopen01g001570, Sopen12g028260, Sopen12g006160, Sopen12g002240, Sopen07g002070, Sopen03g002240, Sopen04g025720, Sopen12g007260, Sopen01g035630, Sopen07g027590, Sopen01g036470, Sopen03g009640, Sopen01g005600, Sopen03g015260, Sopen08g023940, Sopen11g012550, Sopen08g027320, Sopen01g030450, Sopen05g030200, Sopen12g009090, Sopen09g003510, Sopen10g029100, Sopen01g051690, Sopen03g030970,
Sopen07g019960, Sopen04g008120, Sopen08g007530, Sopen03g030550, Sopen06g023080, Sopen08g029650, Sopen01g016180, Sopen08g030470, Sopen01g004590, Sopen12g027740, Sopen03g006050, Sopen04g007020, Sopen05g032240, Sopen02g008580, Sopen12g029720, Sopen00g001060, Sopen08g029270, Sopen01g022510, Sopen01g033190, Sopen03g034240, Sopen10g024860, Sopen06g005350, Sopen10g018720, Sopen12g030790, Sopen07g011750,
Sopen12g018970, Sopen03g014470, Sopen03g005730, Sopen02g023660, Sopen08g007470, Sopen05g006760, Sopen09g031600, Sopen02g029020, Sopen08g028360, Sopen04g014060, Sopen10g015880, Sopen11g005270, Sopen05g009070, Sopen07g004160, Sopen12g030100, Sopen06g012210, Sopen08g018190, Sopen08g022780, Sopen12g024410, Sopen06g004160, Sopen03g022480, Sopen10g027170, Sopen10g006800, Sopen11g011270, Sopen02g017190,
Sopen12g013930, Sopen05g006720, Sopen06g011420, Sopen04g003900, Sopen04g023660, Sopen10g011420, Sopen03g029950, Sopen01g045120, Sopen03g030710, Sopen06g003920, Sopen11g016140, Sopen04g008100, Sopen03g011860, Sopen08g001830, Sopen00g012600, Sopen01g051850, Sopen03g029200, Sopen07g004200, Sopen11g003110, Sopen08g024500, Sopen05g023490, Sopen02g026460, Sopen04g029580, Sopen10g004120, Sopen04g010560,
Sopen02g022690, Sopen01g045980, Sopen07g026850, Sopen05g029780, Sopen03g017190, Sopen07g020020, Sopen05g006890, Sopen09g023750, Sopen10g033510, Sopen03g005320, Sopen11g006800, Sopen10g017660, Sopen04g005400, Sopen08g029640, Sopen08g024030, Sopen02g011820, Sopen01g041180, Sopen03g028450, Sopen03g028620, Sopen01g018600, Sopen07g008000, Sopen01g042720, Sopen02g034460, Sopen05g012440, Sopen03g022840,
Sopen07g003490, Sopen07g004960, Sopen06g010960, Sopen01g032910, Sopen12g003880, Sopen03g038610, Sopen11g005100, Sopen12g033090, Sopen03g023680, Sopen06g029910, Sopen03g037370, Sopen04g029050, Sopen10g030760, Sopen07g033180, Sopen04g030870, Sopen11g022050, Sopen04g003560, Sopen06g018380, Sopen10g030820, Sopen10g019210, Sopen07g003650, Sopen10g029290, Sopen07g002970, Sopen07g005500, Sopen12g027810,
Sopen08g011130, Sopen03g004350, Sopen11g010530, Sopen09g008190, Sopen09g031480, Sopen06g033170, Sopen11g025010, Sopen01g028600, Sopen12g024730, Sopen12g023260, Sopen04g031440, Sopen01g017640, Sopen09g024030, Sopen02g034150, Sopen01g018390, Sopen06g010470, Sopen05g028550, Sopen11g022920, Sopen01g008410, Sopen01g040850, Sopen01g028080, Sopen10g005200, Sopen07g013750, Sopen08g017750, Sopen01g015320,
Sopen01g001040, Sopen08g005940, Sopen06g006160, Sopen12g017910, Sopen12g005720, Sopen05g016510, Sopen01g014080, Sopen01g012720, Sopen01g033340, Sopen05g011650, Sopen08g006830, Sopen09g029160, Sopen07g032850, Sopen10g031770, Sopen06g024810, Sopen01g029860, Sopen01g036270, Sopen02g010680, Sopen04g017280, Sopen04g030720, Sopen07g024700, Sopen01g040600, Sopen12g006010, Sopen10g035230, Sopen01g049080,
Sopen05g008590, Sopen01g013160, Sopen07g005910, Sopen11g008620, Sopen07g012530, Sopen06g003130, Sopen12g026780, Sopen10g027200, Sopen10g004110, Sopen07g030580, Sopen07g017630, Sopen04g002860, Sopen04g003790, Sopen06g025550, Sopen06g026020, Sopen01g041050, Sopen02g006530, Sopen03g031710, Sopen01g035500, Sopen03g024890, Sopen09g008560, Sopen07g033040, Sopen10g002330, Sopen01g049490, Sopen07g029150,
Sopen03g001090, Sopen05g004230, Sopen11g006930, Sopen11g022810, Sopen06g001600, Sopen11g020750, Sopen11g021290, Sopen07g002880, Sopen10g027650, Sopen12g005790, Sopen02g022710, Sopen03g027790, Sopen11g009020, Sopen01g053980, Sopen10g015020, Sopen02g014480, Sopen05g026900, Sopen04g034790, Sopen04g020040, Sopen03g031540, Sopen12g026910, Sopen12g020430, Sopen11g016600, Sopen05g010890, Sopen09g001890,
Sopen04g005200, Sopen03g035030, Sopen02g031800, Sopen01g049360, Sopen04g028890, Sopen09g003130, Sopen12g034750, Sopen07g028520, Sopen08g011520, Sopen10g028940, Sopen07g006320, Sopen03g010210, Sopen11g001760, Sopen05g024930, Sopen02g027730, Sopen12g030450, Sopen01g039870, Sopen01g017470, Sopen02g008060, Sopen06g034620, Sopen09g024800, Sopen12g021000, Sopen03g015460, Sopen06g026100, Sopen03g024570,
Sopen03g008410, Sopen06g009190, Sopen06g020290, Sopen01g032320, Sopen11g013850, Sopen10g015980, Sopen01g009210, Sopen06g001530, Sopen08g017630, Sopen11g004060, Sopen08g008260, Sopen11g019810, Sopen12g034500, Sopen12g021670, Sopen01g048550, Sopen01g015020, Sopen07g006860, Sopen01g003230, Sopen09g005210, Sopen06g017680, Sopen09g005250, Sopen03g033730, Sopen06g011000, Sopen09g008620, Sopen05g005440,
Sopen01g030200, Sopen08g018550, Sopen03g032680, Sopen10g005360, Sopen10g035620, Sopen05g031590, Sopen04g006960, Sopen12g019330, Sopen06g028890, Sopen04g016370, Sopen12g012840, Sopen04g023990, Sopen12g023100, Sopen08g008680, Sopen07g027110, Sopen03g034680, Sopen01g036280, Sopen06g031180, Sopen12g007750, Sopen07g019260, Sopen06g003850, Sopen12g030920, Sopen12g002450, Sopen02g032130, Sopen09g011460,
Sopen10g018280, Sopen02g019120, Sopen03g035980, Sopen08g025840, Sopen06g017430, Sopen04g021920, Sopen04g032920, Sopen08g002300, Sopen11g003050, Sopen09g027300, Sopen04g023630, Sopen03g014390, Sopen04g035980, Sopen04g017030, Sopen01g018990, Sopen09g016370, Sopen11g012450, Sopen10g034290, Sopen11g016830, Sopen09g007240, Sopen08g022750, Sopen03g006250, Sopen08g015580, Sopen11g028290, Sopen01g037530,
Sopen01g046320, Sopen05g008440, Sopen06g012490, Sopen04g027040, Sopen09g002610, Sopen01g052340, Sopen01g007300, Sopen08g004450, Sopen09g022990, Sopen11g022410, Sopen01g037640, Sopen03g024930, Sopen02g039120, Sopen04g029060, Sopen02g036720, Sopen01g036790, Sopen04g022970, Sopen08g022920, Sopen01g028260, Sopen08g025330, Sopen02g012990, Sopen09g030320, Sopen09g007450, Sopen02g038950, Sopen07g002000,
Sopen09g034890, Sopen03g005400, Sopen02g032550, Sopen04g034860, Sopen10g002390, Sopen02g027410, Sopen07g025390, Sopen07g024330, Sopen03g024500, Sopen12g008850, Sopen12g030720, Sopen09g003660, Sopen03g039900, Sopen05g030210, Sopen03g011400, Sopen06g019330, Sopen09g036040, Sopen10g028640, Sopen01g002140, Sopen02g026550, Sopen05g029840, Sopen01g054120, Sopen04g004490, Sopen09g031920, Sopen01g015850,
Sopen06g020520, Sopen01g045270, Sopen04g016830, Sopen06g009430, Sopen12g013510, Sopen03g033190, Sopen06g003740, Sopen01g049680, Sopen02g013820, Sopen01g007890, Sopen08g006880, Sopen11g026270, Sopen03g012020, Sopen07g004260, Sopen01g039720, Sopen10g020820, Sopen12g007340, Sopen06g021470, Sopen03g021660, Sopen03g005750, Sopen05g034290, Sopen09g005070, Sopen10g031470, Sopen08g030970, Sopen04g035470,
Sopen03g029110, Sopen02g012850, Sopen05g001590, Sopen04g005560, Sopen01g018310, Sopen05g028090, Sopen04g029810, Sopen03g034800, Sopen09g022900, Sopen05g020690, Sopen02g032510, Sopen04g033960, Sopen03g034580, Sopen03g026440, Sopen12g011930, Sopen12g007430, Sopen04g003630, Sopen02g034020, Sopen01g030380, Sopen04g002550, Sopen04g016220, Sopen06g033410, Sopen04g027540, Sopen07g020610, Sopen04g016200,
Sopen11g017690, Sopen04g027020, Sopen06g018670, Sopen01g047450, Sopen10g028960, Sopen08g031270, Sopen12g006640, Sopen08g007870, Sopen11g021360, Sopen04g027210, Sopen12g005870, Sopen03g025550, Sopen12g033910, Sopen02g027780, Sopen08g014390, Sopen11g020390, Sopen01g049190, Sopen05g032360, Sopen10g015220, Sopen09g021810, Sopen10g028660, Sopen01g036210, Sopen04g004780, Sopen04g033980, Sopen05g034280,
Sopen09g012880, Sopen04g034720, Sopen09g003360, Sopen06g021460, Sopen02g030050, Sopen12g012350, Sopen09g005550, Sopen09g006170, Sopen11g012920, Sopen08g023670, Sopen01g015960, Sopen04g020050, Sopen12g030840, Sopen04g031160, Sopen07g024970, Sopen09g020790, Sopen09g002830, Sopen08g024670, Sopen09g034720, Sopen09g015720, Sopen01g028130, Sopen12g020160, Sopen05g006590, Sopen08g029430, Sopen02g017660,
Sopen03g027060, Sopen05g010680, Sopen03g019730, Sopen08g011710, Sopen05g007440, Sopen01g032770, Sopen10g031930, Sopen08g024580, Sopen04g029910, Sopen04g009690, Sopen03g016440, Sopen07g031020, Sopen00g009330, Sopen02g011110, Sopen01g006600, Sopen06g017610, Sopen11g027680, Sopen02g024490, Sopen11g002360, Sopen10g024810, Sopen04g005610, Sopen05g018630, Sopen03g016530, Sopen01g036980, Sopen02g027810,
Sopen02g006050, Sopen11g022440, Sopen06g032120, Sopen05g025110, Sopen04g008520, Sopen05g024340, Sopen01g035390, Sopen04g023000, Sopen02g034810, Sopen10g031010, Sopen07g031580, Sopen09g001230, Sopen01g005950, Sopen03g005490, Sopen03g031110, Sopen11g003930, Sopen02g023130, Sopen10g022710, Sopen09g015220, Sopen07g004090, Sopen10g031620, Sopen04g025190, Sopen07g022170, Sopen09g032990, Sopen02g005520,
Sopen01g017440, Sopen06g035850, Sopen01g039560, Sopen09g001560, Sopen01g010620, Sopen02g020900, Sopen01g024180, Sopen11g012790, Sopen08g002710, Sopen05g020890, Sopen04g028250, Sopen03g021380, Sopen01g006020, Sopen04g011440, Sopen01g029070, Sopen06g003520, Sopen03g009900, Sopen04g032550, Sopen05g030680, Sopen10g019110, Sopen05g030640, Sopen01g011140, Sopen09g029070, Sopen01g009460, Sopen03g027500,
Sopen10g024660, Sopen09g033770, Sopen11g008820, Sopen06g004970, Sopen01g039060, Sopen01g050750, Sopen01g051420, Sopen09g021140, Sopen05g021530, Sopen06g014960, Sopen11g017680, Sopen01g006730, Sopen04g007380, Sopen00g008140, Sopen05g003130, Sopen06g027850, Sopen09g016290, Sopen08g029300, Sopen03g033590, Sopen05g029100, Sopen03g031920, Sopen06g002490, Sopen04g016380, Sopen08g024960, Sopen04g007540,
Sopen08g013130, Sopen12g031810, Sopen07g025140, Sopen12g003830, Sopen06g033780, Sopen02g006450, Sopen11g011070, Sopen02g017370, Sopen07g025640, Sopen11g005130, Sopen02g037990, Sopen02g011460, Sopen02g018540, Sopen07g030520, Sopen10g022080, Sopen02g017740, Sopen06g025370, Sopen04g031930, Sopen00g004240, Sopen12g001590, Sopen10g018090, Sopen10g020310, Sopen12g024030, Sopen10g030900, Sopen02g012610,
Sopen02g026050, Sopen07g032110, Sopen01g013780, Sopen02g019580, Sopen06g016830, Sopen02g032820, Sopen01g040890, Sopen11g006940, Sopen10g005610, Sopen06g021600, Sopen11g008420, Sopen12g012360, Sopen05g029850, Sopen03g012730, Sopen09g031550, Sopen12g031370, Sopen07g028380, Sopen09g023680, Sopen07g026560, Sopen01g040760, Sopen04g005600, Sopen05g033440, Sopen04g001590, Sopen02g034050, Sopen07g014130,
Sopen12g009190, Sopen03g037710, Sopen10g021340, Sopen01g032760, Sopen02g019160, Sopen09g013480, Sopen07g016970, Sopen02g002150, Sopen09g004590, Sopen12g022190, Sopen04g021500, Sopen12g006460, Sopen09g025330, Sopen11g003190, Sopen04g034360, Sopen02g009730, Sopen09g032830, Sopen06g031160, Sopen06g027610, Sopen12g033420, Sopen10g021280, Sopen09g031500, Sopen11g010970, Sopen09g031720, Sopen11g019490,
Sopen03g040580, Sopen09g021150, Sopen12g014050, Sopen08g018610, Sopen03g006370, Sopen01g021430, Sopen10g019900, Sopen09g008410, Sopen05g008210, Sopen07g003200, Sopen10g030890, Sopen05g034470, Sopen10g028970, Sopen01g033880, Sopen03g036340, Sopen02g027790, Sopen01g003690, Sopen09g026570, Sopen01g043560, Sopen12g003170, Sopen03g036590, Sopen11g026850, Sopen07g003010, Sopen01g040240, Sopen12g015930,
Sopen07g030820, Sopen03g007720, Sopen00g005230, Sopen11g010700, Sopen03g040600, Sopen04g001840, Sopen05g013640, Sopen12g023270, Sopen08g016050, Sopen02g035610, Sopen03g014100, Sopen03g026470, Sopen05g029320, Sopen06g017940, Sopen06g027780, Sopen02g031360, Sopen03g021700, Sopen04g029930, Sopen02g022570, Sopen10g015320, Sopen08g003480, Sopen05g007610, Sopen11g004860, Sopen01g001810, Sopen07g025710,
Sopen04g024700, Sopen06g016840, Sopen01g032640, Sopen12g034440, Sopen08g018250, Sopen08g026760, Sopen06g035680, Sopen06g009130, Sopen07g006810, Sopen11g015010, Sopen03g040620, Sopen05g018020, Sopen01g003930, Sopen03g039700, Sopen01g004400, Sopen07g003640, Sopen01g019400, Sopen06g019870, Sopen09g005530
